L-lysine biosynthesis via AAA pathway in Hyaloscypha bicolor E

Class: Amino-acid biosynthesis. Proteins placed by automatic annotation (unreviewed entries).

Sub-pathway: L-alpha-aminoadipate from 2-oxoglutarate
Step 1 of 5: homocitrate synthase (EC 2.3.3.14). Genes: K444DRAFT_607308 (A0A2J6TSA6)
  acetyl-CoA + 2-oxoglutarate + H2O = (2R)-homocitrate + CoA + H(+) [RHEA:12929]
Step 3 of 5: homoaconitate hydratase (EC 4.2.1.36). Genes: K444DRAFT_623043 (A0A2J6SFF5)
  (2R,3S)-homoisocitrate = cis-homoaconitate + H2O [RHEA:15485]

Sub-pathway: L-lysine from L-alpha-aminoadipate (fungal route)
Step 1 of 3: L-aminoadipate-semialdehyde dehydrogenase (EC 1.2.1.31); L-2-aminoadipate reductase (EC 1.2.1.95). Genes: K444DRAFT_551778 (A0A2J6TUD6)
  (S)-2-amino-6-oxohexanoate + NAD(+) + H2O = L-2-aminoadipate + NADH + 2 H(+) [RHEA:12308]
  (S)-2-amino-6-oxohexanoate + NADP(+) + H2O = L-2-aminoadipate + NADPH + 2 H(+) [RHEA:12304]
  (S)-2-amino-6-oxohexanoate + AMP + diphosphate + NADP(+) = L-2-aminoadipate + NADPH + ATP + H(+) [RHEA:46936]
Step 3 of 3: saccharopine dehydrogenase (NAD(+), L-lysine-forming) (EC 1.5.1.7). Genes: K444DRAFT_559620 (A0A2J6TER0)
  L-saccharopine + NAD(+) + H2O = L-lysine + 2-oxoglutarate + NADH + H(+) [RHEA:12440]
